Biosynthesis of various plant secondary metabolites - Cellulomonas fimi
KEGG pathway cfi00999
Organism: Cellulomonas fimi (Prokaryotes > Bacteria > Actinomycetota > Cellulomonas)
Genes are placed on KEGG's reference pathway by orthology. The organism may not use every step.
Class: Metabolism > Biosynthesis of other secondary metabolites

Reactions:
  L-Methionine => S-Adenosyl-L-methionine. Orthophosphate + Diphosphate + S-Adenosyl-L-methionine <=> ATP + L-Methionine + H2O (R00177, EC 2.5.1.6). Catalysed by S-adenosylmethionine synthetase: Celf_1971.
  cis-beta-D-Glucosyl-2-hydroxycinnamate => cis-2-Hydroxycinnamate. cis-beta-D-Glucosyl-2-hydroxycinnamate + H2O <=> cis-2-Hydroxycinnamate + D-Glucose (R04998, EC 3.2.1.21). Catalysed by beta-glucosidase: Celf_0140, Celf_0468, Celf_0583, Celf_2053, Celf_2791, Celf_3372, Celf_3472; beta-glucosidase: Celf_2783.
